Streptomyces sp. SH5
====================

Carbohydrate-active enzymes of this genome, by CAZy family (locus or protein name [GenBank protein]).
Taxonomy ID: 3041765
Lineage: cellular organisms; Bacteria; Bacillati; Actinomycetota; Actinomycetes; Kitasatosporales; Streptomycetaceae; Streptomyces; unclassified Streptomyces
Glycoside Hydrolases (GH) in 105 proteins; GlycosylTransferases (GT) in 60 proteins; Polysaccharide Lyases (PL) in 6 proteins; Carbohydrate Esterases (CE) in 10 proteins; Auxiliary Activitys (AA) in 4 proteins; Carbohydrate-Binding Modules (CBM) in 61 proteins

GH1
  QFA72_28900 [WGP13416.1]
  QFA72_32010 [WGP14727.1]
  QFA72_23715 [WGP12457.1]
  QFA72_20000 [WGP11787.1]
  QFA72_26055 [WGP12894.1]
  QFA72_11620 [WGP10289.1]
GH3
  QFA72_24495 [WGP12601.1]
  QFA72_11140 [WGP10201.1]
  QFA72_27930 [WGP13235.1]
  QFA72_20500 [WGP11878.1]
GH3+CBM6
  QFA72_02935 [WGP08698.1]
GH4
  QFA72_30795 [WGP13764.1]
  QFA72_10690 [WGP10117.1]
GH5
  QFA72_24715 [WGP12641.1]
GH6
  QFA72_25280 [WGP12748.1]
  QFA72_11820 [WGP10323.1]
  QFA72_04580 [WGP08995.1]
GH10+CBM13
  QFA72_27885 [WGP13227.1]
GH12
  QFA72_02970 (fragment) [WGP08704.1]
GH13
  QFA72_28925 (TreY) [WGP13421.1]
  QFA72_00420 [WGP08241.1]
  QFA72_08615 [WGP09744.1]
  QFA72_25440 [WGP12779.1]
  QFA72_25435 (TreS) [WGP12778.1]
GH13+CBM20
  QFA72_08605 [WGP09742.1]
GH13+CBM25+CBM20
  QFA72_00185 [WGP08200.1]
GH13+CBM41+CBM41+CBM48+GH13
  QFA72_08600 (PulA) [WGP09741.1]
GH15
  QFA72_06220 [WGP14416.1]
  QFA72_06520 [WGP09354.1]
GH16
  QFA72_08960 [WGP09808.1]
  QFA72_02315 [WGP08580.1]
GH18
  QFA72_23585 [WGP12435.1]
  QFA72_00995 [WGP08348.1]
GH18+CBM5
  QFA72_04560 [WGP08991.1]
GH20
  QFA72_29400 [WGP13510.1]
  QFA72_22485 [WGP12238.1]
  QFA72_12400 [WGP10432.1]
GH23
  QFA72_16085 [WGP11095.1]
GH25
  QFA72_11005 [WGP10176.1]
  QFA72_00845 [WGP08321.1]
GH29
  QFA72_28905 [WGP13417.1]
GH30+CBM13
  QFA72_00330 [WGP08225.1]
GH31
  QFA72_02930 (YicI) [WGP08697.1]
  QFA72_04325 [WGP08948.1]
GH31+CBM51
  QFA72_05630 [WGP09188.1]
GH35
  QFA72_07335 [WGP09502.1]
GH38
  QFA72_29185 [WGP13469.1]
GH42
  QFA72_02960 [WGP08702.1]
GH43
  QFA72_14510 [WGP10808.1]
GH43+CBM13
  QFA72_02860 [WGP08685.1]
GH43+CBM42
  QFA72_02870 [WGP14384.1]
GH43+CBM91
  QFA72_14440 [WGP10795.1]
GH51
  QFA72_02825 [WGP08679.1]
GH64
  QFA72_31120 [WGP13825.1]
  QFA72_26195 [WGP14659.1]
GH65
  QFA72_00745 [WGP08301.1]
GH65+CBM32
  QFA72_23570 [WGP12432.1]
GH74
  QFA72_02955 [WGP08701.1]
GH75
  QFA72_29800 [WGP13582.1]
GH77
  QFA72_10645 (MalQ) [WGP10108.1]
GH81
  QFA72_20020 [WGP11791.1]
GH84+CBM32
  QFA72_10655 [WGP10110.1]
GH92
  QFA72_28520 [WGP13347.1]
GH95
  QFA72_02965 [WGP08703.1]
GH101+CBM22+CBM51
  QFA72_26200 [WGP12920.1]
GH109
  QFA72_03250 [WGP08753.1]
GH114
  QFA72_00400 [WGP08237.1]
GH154
  QFA72_31495 [WGP13892.1]
GH171
  QFA72_05825 [WGP09225.1]
GH178
  QFA72_09090 [WGP09829.1]
GH183
  QFA72_27855 [WGP13222.1]
GH184
  QFA72_23910 [WGP14638.1]
  QFA72_26190 [WGP12919.1]
GHnc
  QFA72_32855 [WGP14128.1]
  QFA72_29270 [WGP13486.1]
  QFA72_30950 [WGP13795.1]
  QFA72_13615 [WGP14497.1]
  QFA72_07205 [WGP09480.1]
  QFA72_06380 [WGP09327.1]
  QFA72_00605 [WGP08275.1]
GHnc+CBM50
  QFA72_32045 [WGP13982.1]
  QFA72_13195 [WGP10575.1]
  QFA72_13200 [WGP10576.1]
GT1
  QFA72_28970 (MgT) [WGP13430.1]
GT2
  QFA72_24425 [WGP14642.1]
  QFA72_22575 [WGP12256.1]
  QFA72_25270 [WGP12746.1]
  QFA72_10245 [WGP10035.1]
  QFA72_12610 [WGP10472.1]
  QFA72_24450 [WGP12592.1]
  QFA72_22605 [WGP12262.1]
  QFA72_23625 [WGP12441.1]
  QFA72_10315 [WGP10049.1]
  QFA72_12890 [WGP10520.1]
  QFA72_28320 [WGP13311.1]
  QFA72_04455 [WGP08972.1]
  QFA72_12595 [WGP10469.1]
  QFA72_11810 [WGP10321.1]
  QFA72_01095 [WGP08367.1]
  QFA72_01795 [WGP08494.1]
  QFA72_11355 [WGP10242.1]
  QFA72_12630 [WGP10476.1]
  QFA72_18050 [WGP11437.1]
GT4
  QFA72_32890 [WGP14135.1]
  QFA72_32915 [WGP14140.1]
  QFA72_28645 [WGP13370.1]
  QFA72_10305 [WGP10047.1]
  QFA72_02415 [WGP08599.1]
  QFA72_15950 [WGP11069.1]
  QFA72_28295 [WGP13306.1]
  QFA72_26660 [WGP12998.1]
  QFA72_24090 [WGP12528.1]
  QFA72_06240 [WGP09303.1]
  QFA72_04925 [WGP09060.1]
  QFA72_09100 [WGP09831.1]
  QFA72_06100 [WGP09279.1]
  QFA72_28315 [WGP13310.1]
  QFA72_24460 [WGP12594.1]
  QFA72_08000 [WGP09627.1]
  QFA72_15695 (MshA) [WGP11022.1]
  QFA72_12600 [WGP10470.1]
GT20
  QFA72_19875 [WGP11767.1]
GT28
  QFA72_07750 (MurG) [WGP09580.1]
GT35
  QFA72_25445 (GlgP) [WGP12780.1]
GT39
  QFA72_13660 [WGP10661.1]
GT51
  QFA72_23385 [WGP12398.1]
  QFA72_17390 [WGP11319.1]
  QFA72_12105 [WGP10376.1]
  QFA72_19260 [WGP11655.1]
GT81
  QFA72_19880 [WGP14579.1]
GT87
  QFA72_09210 (fragment) [WGP14452.1]
GT119
  QFA72_24900 [WGP12677.1]
  QFA72_07755 (FtsW) [WGP09581.1]
  QFA72_10355 (RodA) [WGP10057.1]
  QFA72_17135 [WGP11271.1]
GT121
  QFA72_32905 [WGP14138.1]
GTnc
  QFA72_32430 [WGP14055.1]
  QFA72_31200 [WGP14714.1]
  QFA72_08940 [WGP09804.1]
  QFA72_12830 [WGP10509.1]
  QFA72_12605 [WGP10471.1]
  QFA72_23290 [WGP12381.1]
PL1
  QFA72_14415 [WGP10790.1]
  QFA72_14425 [WGP10792.1]
PL8
  QFA72_33760 [WGP14292.1]
PL9
  QFA72_25350 [WGP12762.1]
PL31
  QFA72_07175 [WGP09474.1]
PL42
  QFA72_03335 [WGP08769.1]
CE4
  QFA72_32205 [WGP14012.1]
  QFA72_24780 [WGP14646.1]
CE4+GT2
  QFA72_12500 [WGP10452.1]
CE8
  QFA72_14420 [WGP10791.1]
CE9
  QFA72_15370 (NagA) [WGP10959.1]
CE12
  QFA72_28650 [WGP13371.1]
  QFA72_14430 [WGP10793.1]
CE14
  QFA72_02690 [WGP08652.1]
  QFA72_22985 (McA) [WGP12328.1]
  QFA72_23825 (MshB) [WGP12479.1]
AA10
  QFA72_11790 [WGP10318.1]
  QFA72_00535 [WGP08262.1]
  QFA72_05995 [WGP09258.1]
AA10+CBM2
  QFA72_27895 [WGP13229.1]
CBM2+GH18
  QFA72_01700 [WGP14374.1]
  QFA72_25120 [WGP12718.1]
CBM3+GHnc
  QFA72_29395 [WGP13509.1]
CBM4+GH9+CBM2
  QFA72_27900 [WGP14677.1]
CBM5+GH19
  QFA72_18965 [WGP11599.1]
CBM6
  QFA72_30385 [WGP13687.1]
  QFA72_31420 [WGP13881.1]
  QFA72_09600 [WGP09921.1]
CBM6+GH99
  QFA72_09595 [WGP09920.1]
CBM11+GH3
  QFA72_26060 [WGP12895.1]
CBM12
  QFA72_15340 [WGP14529.1]
  QFA72_15345 [WGP10954.1]
CBM13
  QFA72_31890 [WGP14723.1]
  QFA72_30315 [WGP13673.1]
  QFA72_02800 [WGP08674.1]
  QFA72_23410 [WGP12402.1]
  QFA72_02255 [WGP08571.1]
CBM13+GH62
  QFA72_27890 [WGP13228.1]
CBM16+GH18
  QFA72_26765 [WGP13019.1]
  QFA72_23190 [WGP12363.1]
CBM25+CBM25+GH13
  QFA72_01565 [WGP08453.1]
CBM32+CBM32+CBM32+GH87
  QFA72_01535 [WGP08449.1]
CBM32+CBM32+GH16
  QFA72_01015 [WGP08351.1]
CBM32+GH158+CBM32
  QFA72_02985 [WGP08707.1]
CBM32+GH55
  QFA72_02990 [WGP14387.1]
  QFA72_01020 [WGP08352.1]
CBM32+GH87
  QFA72_33130 [WGP14178.1]
CBM35
  QFA72_00235 [WGP08207.1]
  QFA72_15385 [WGP10962.1]
CBM42
  QFA72_02865 (fragment) [WGP08686.1]
CBM48+GH13
  QFA72_28895 (TreZ) [WGP13415.1]
  QFA72_28930 (GlgX) [WGP13422.1]
  QFA72_25515 (GlgX) [WGP12794.1]
  QFA72_25425 (GlgB) [WGP12776.1]
CBM50
  QFA72_31270 [WGP13854.1]
  QFA72_25600 [WGP12810.1]
CBM50+GHnc
  QFA72_33110 [WGP14174.1]
CBM66
  QFA72_02980 (fragment) [WGP08706.1]
CBMnc
  QFA72_15860 [WGP14532.1]